Organism: Pseudothermotoga hypogea DSM 11164 = NBRC 106472. Proteins placed by automatic annotation (unreviewed entries).

Sub-pathway: S-adenosylmethioninamine from S-adenosyl-L-methionine
Step 1 of 1: adenosylmethionine decarboxylase (EC 4.1.1.50). Genes: speH (AJ81_10555, A0A0X1KTF3)
  S-adenosyl-L-methionine + H(+) = S-adenosyl 3-(methylsulfanyl)propylamine + CO2 [RHEA:15981]

Pathway: S-adenosylmethioninamine biosynthesis (amine and polyamine biosynthesis) in Pseudothermotoga hypogea DSM 11164 = NBRC 106472.
